MapMan bin: External stimuli response > symbiont > symbiosis signalling pathway > NSP1-NSP2 nodulation initiation complex
Species: Durio zibethinus
Database: MapMan bin assignment (PLAZA 5.0)
Identifier: 26.10.1.6
Parent bin: External stimuli response > symbiont > symbiosis signalling pathway
Child terms with annotated genes: External stimuli response > symbiont > symbiosis signalling pathway > NSP1-NSP2 nodulation initiation complex > component NSP1 (1); External stimuli response > symbiont > symbiosis signalling pathway > NSP1-NSP2 nodulation initiation complex > component NSP2 (2)

External stimuli response > symbiont > symbiosis signalling pathway > NSP1-NSP2 nodulation initiation complex > component NSP1 (1):
Duzib160G0054

External stimuli response > symbiont > symbiosis signalling pathway > NSP1-NSP2 nodulation initiation complex > component NSP2 (2):
Duzib093G0593, Duzib041G0179
